EMBL GEMs Prauserella rugosa NRRL B 2295: genome-scale metabolic model of Prauserella rugosa NRRL B 2295
Built automatically with CarveMe from the RefSeq genome (Machado et al. 2018, PMID 30192979).

The model has 1622 reactions, 1132 metabolites and 1009 genes. Metabolites by compartment: cytosol 834, extracellular space 154, periplasm 144.
The model file names no subsystems; reactions are grouped by the subsystem or pathway that their identifiers have in BiGG, VMH, KEGG or MetaCyc, so a group may be only a fragment of its pathway.

Subsystems (reactions, genes):
- Exchange and demand reactions: 154, 0
- Cofactor and Prosthetic Group Biosynthesis: 123, 121
- Transport, Inner Membrane: 115, 52
- Cell Envelope Biosynthesis: 115, 48
- Alternate Carbon Metabolism: 108, 132
- Transport: 93, 69
- Nucleotide Salvage Pathway: 90, 65
- Glycerophospholipid metabolism: 77, 20
- Membrane Lipid Metabolism: 51, 38
- Transport, Outer Membrane Porin: 40, 1
- Transport, extracellular: 37, 30
- Arginine and proline metabolism: 34, 36
- Inorganic Ion Transport and Metabolism: 34, 15
- Murein Recycling: 23, 12
- Purine and Pyrimidine Biosynthesis: 22, 22
- Reactions with no subsystem: 22, 16
- Tyrosine, Tryptophan, and Phenylalanine Metabolism: 20, 19
- Valine, leucine, and isoleucine metabolism: 19, 22
- Glycolysis / Gluconeogenesis: 18, 31
- Histidine metabolism: 17, 19
- Oxidative Phosphorylation: 17, 37
- Folate Metabolism: 16, 22
- Threonine and Lysine Metabolism: 13, 17
- Aromatic Compounds Degradation, B Ketoadipate pathway: 12, 14
- Pyruvate metabolism: 12, 16
- Citric Acid Cycle: 12, 19
- Methionine Metabolism: 12, 14
- Carbohydrates and related molecules: 11, 6
- Fatty Acid Metabolism: 11, 8
- Pentose phosphate pathway: 10, 17
- Murein Biosynthesis: 10, 4
- Redox Metabolism: 9, 12
- Glycine and Serine Metabolism: 9, 16
- Cysteine Metabolism: 8, 16
- Nitrogen metabolism: 8, 8
- 4 hydroxyphenylacetate catabolism: 7, 7
- Tyrosine metabolism: 7, 5
- Transport, Outer Membrane: 7, 1
- Amino acids and related molecules: 7, 7
- Phosphate and sulfur: 7, 1
- Anaplerotic Reactions: 7, 8
- Lipids: 6, 6
- Vitamins and Cofactor Biosynthesis: 6, 4
- Alanine and Aspartate Metabolism: 6, 8
- Lysine metabolism: 6, 6
- Putative Transporters: 5, 1
- Polyprenyl Metabolism: 5, 2
- Fatty acid activation: 5, 9
- Central Metabolism: 5, 12
- TCA cycle: 4, 7
- Amino Acid Metabolism: 4, 6
- Sulfur metabolism: 4, 4
- Methylglyoxal Metabolism: 4, 8
- Aromatic Compound degradation: 4, 2
- Valine, leucine and isoleucine degradation: 4, 3
- Xylan Metabolism: 4, 2
- Glycolysis: 3, 2
- Aromatic Acid Breakdown: 3, 2
- Fatty Acid Degradation: 3, 9
- Propanoate metabolism: 3, 6
- Butanoate metabolism: 3, 4
- Nucleotide Metabolism: 3, 3
- Glycerolipid metabolism: 3, 6
- Purine metabolism: 3, 2
- Starch and sucrose metabolism: 3, 4
- Other Amino Acid Metabolism: 3, 4
- Pyrimidine metabolism: 3, 2
- Membrane bioenergetics: 3, 1
- Galactose metabolism: 3, 1
- Glutamate metabolism: 3, 5
- Glyoxylate and dicarboxylate metabolism: 3, 9
- Glycine, serine, alanine, and threonine metabolism: 3, 2
- Fatty acid synthesis: 3, 2
- Fructose and mannose metabolism: 3, 4
- Purine synthesis: 2, 1
- Glycine, serine and threonine metabolism: 2, 4
- Aromatic Compounds Degradation, Toluene Pathway: 2, 2
- Secondary transporters: 2, 1
- Riboflavin metabolism: 2, 2
- Glucan Metabolism: 2, 2
- Channel-type facilitator: 2, 7
- Mannitol Metabolism: 2, 1
- NAD Metabolism: 2, 1
- Biomass and maintenance functions: 2, 3
- Gluconeogenesis: 2, 3
- Pentose and glucuronate interconversions: 2, 3
- Cofactor Metabolism: 2, 2
- Benzoate degradation: 1, 5
- Urea cycle and metabolism of amino groups: 1, 1
- Aminosugars metabolism: 1, 1
- Nucleotides and nucleic acids: 1, 0
- Thiamine metabolism: 1, 1
- IMP Biosynthesis: 1, 3
- Ubiquinone Biosynthesis: 1, 1
- beta-Alanine metabolism: 1, 0
- ATP-driven transport: 1, 3
- Urea cycle/amino group metabolism: 1, 1
- Alternate Carbon and Nitrogen source, Amines and Polyamines Metabolism: 1, 2
- Other function: 1, 1
- Folate biosynthesis: 1, 0
- UTP/CTP de novo Synthesis: 1, 1
- Phenylacetyl-CoA pathway: 1, 5
- Photosynthesis: 1, 0
- Respiratory chain: 1, 2
- One carbon pool by folate: 1, 3
- Membrane Metabolism: 1, 0
- Glyoxylate Metabolism: 1, 1
- Terpenoid backbone biosynthesis: 1, 2
- Citrate cycle (TCA cycle): 1, 1
- ICIT transport: 1, 1
- Fatty acid elongation: 1, 2
- Laminarine Metabolism: 1, 2
- Inositol phosphate metabolism: 1, 2
- 1 2 Propanediol Catabolism: 1, 1
- Inositol Metabolism: 1, 1
- Nicotinate and nicotinamide metabolism: 1, 1
- Other: 1, 0
- Glutathione metabolism: 1, 2
- Photorespiration/Glyoxylate Degredation: 1, 1
- Phenylalanine metabolism: 1, 5
- Respiration: 1, 1
- CoA Biosynthesis: 1, 1
- Vitamin B6 metabolism: 1, 1
- Pyridoxine Metabolism: 1, 1
- Alternate Carbon source: 1, 0
- Nucleotides: 1, 2
- Oxidoreduction of electron transfer metabolites: 1, 1
- SUCC transport: 1, 1
- Energy Metabolism: 1, 1
- Cofactor and Prosthetic Group Metabolism: 1, 3
- Tryptophan metabolism: 1, 3
- UREA CYCLE: 1, 3
- Transport, ABC system: 1, 5

Biomass reaction Biomass reaction: 0.000215957 10-Formyltetrahydrofolate + 0.497466 L-Alanine + 0.000215957 S-Adenosyl-L-methionine + 0.286451 L-Arginine + 0.233442 L-Asparagine + 0.233442 L-Aspartate + 52.4155 ATP + 0.00504062 Calcium + 0.00504062 Chloride + 0.000557809 Coenzyme A + 9.68419e-05 Co2+ + 0.129292 CTP + 0.000686609 Cu2+ + 0.0886878 L-Cysteine + 0.0253397 DATP + 0.0261638 DCTP + 0.0261638 DGTP + 0.0253397 DTTP + 0.000215957 Flavin adenine dinucleotide oxidized + 0.00650293 Fe2+ + 0.00756142 Fe3+ + 0.254849 L-Glutamine + 0.254849 L-Glutamate + 0.59329 Glycine + 0.208303 GTP + 47.0666 H2O + 0.0917461 L-Histidine + 0.281354 L-Isoleucine + 0.189029 Potassium + 0.436303 L-Leucine + 0.332324 L-Lysine + 0.148832 L-Methionine + 0.00840103 Magnesium + 0.000215957 5,10-Methylenetetrahydrofolate + 0.000669178 Mn2+ + 9.68419e-05 Menaquinol 8 + 0.00177318 Nicotinamide adenine dinucleotide + 0.000432883 Nicotinamide adenine dinucleotide phosphate + 0.179414 L-Phenylalanine + 0.214074 L-Proline + 0.000215957 Pyridoxal 5'-phosphate + 0.000215957 Riboflavin + 0.208977 L-Serine + 0.004201 Sulfate + 0.000215957 5,6,7,8-Tetrahydrofolate + 0.000215957 Thiamine diphosphate + 0.245675 L-Threonine + 0.0550478 L-Tryptophan + 0.133541 L-Tyrosine + 0.0968419 Undecaprenyl-diphospho-N-acetylmuramoyl-(N-acetylglucosamine)-L-ala-D-glu-meso-2,6-diaminopimeloyl-D-ala-D-ala + 0.139553 UTP + 0.409798 L-Valine + 0.000330231 Zinc => 52.2462 ADP + 52.2462 H+ + 52.242 Phosphate + 0.749462 Diphosphate